L-isoleucine biosynthesis in Actinacidiphila glaucinigra

Class: Amino-acid biosynthesis. Proteins placed by automatic annotation (unreviewed entries).

Sub-pathway: 2-oxobutanoate from pyruvate
Step 1 of 3: (R)-citramalate synthase (EC 2.3.3.21). Genes: SAMN05216252_108137 (A0A239H257)
  pyruvate + acetyl-CoA + H2O = (3R)-citramalate + CoA + H(+) [RHEA:19045]

Sub-pathway: L-isoleucine from 2-oxobutanoate
Step 1 of 4: acetolactate synthase (EC 2.2.1.6). Genes: SAMN05216252_108154 (A0A239H1K0), SAMN05216252_108153 (A0A239H2A9)
  2 pyruvate + H(+) = (2S)-2-acetolactate + CO2 [RHEA:25249]
Step 2 of 4: ketol-acid reductoisomerase (NADP(+)) (EC 1.1.1.86); ketol-acid reductoisomerase [NAD(P)(+)] (EC 1.1.1.383). Genes: ilvC (SAMN05216252_108152, A0A239H2M4)
  (2R)-2,3-dihydroxy-3-methylbutanoate + NADP(+) = (2S)-2-acetolactate + NADPH + H(+) [RHEA:22068]
  (2R,3R)-2,3-dihydroxy-3-methylpentanoate + NADP(+) = (S)-2-ethyl-2-hydroxy-3-oxobutanoate + NADPH + H(+) [RHEA:13493]
Step 3 of 4: dihydroxy-acid dehydratase (EC 4.2.1.9). Genes: ilvD (SAMN05216252_12414, A0A239MGD7)
  (2R,3R)-2,3-dihydroxy-3-methylpentanoate = (S)-3-methyl-2-oxopentanoate + H2O [RHEA:27694]
  (2R)-2,3-dihydroxy-3-methylbutanoate = 3-methyl-2-oxobutanoate + H2O [RHEA:24809]
Step 4 of 4: branched-chain-amino-acid transaminase (EC 2.6.1.42). Genes: SAMN05216252_108143 (A0A239H453)
  L-valine + 2-oxoglutarate = 3-methyl-2-oxobutanoate + L-glutamate [RHEA:24813]
  L-leucine + 2-oxoglutarate = 4-methyl-2-oxopentanoate + L-glutamate [RHEA:18321]
  L-isoleucine + 2-oxoglutarate = (S)-3-methyl-2-oxopentanoate + L-glutamate [RHEA:24801]
